RNA biosynthesis > RNA polymerase II-dependent transcription > transcription co-activation > MEDIATOR complex > regulatory kinase module > component MED12
Physcomitrium patens, MapMan bin assignment (MapMan store resource 542)

Identifier: 15.3.4.4.4.1
Parent bin: RNA biosynthesis > RNA polymerase II-dependent transcription > transcription co-activation > MEDIATOR complex > regulatory kinase module

Genes assigned to this bin (3):
- pp3c11_14610v3.1
- pp3c24_11620v3.1
- pp3c8_17600v3.1
